Organism: Manganibacter manganicus. Proteins placed by automatic annotation (unreviewed entries).

Sub-pathway: AMP from IMP
Step 1 of 2: adenylosuccinate synthase (EC 6.3.4.4). Genes: purA (BFN67_19895, A0A1V8RPK7)
  IMP + L-aspartate + GTP = N(6)-(1,2-dicarboxyethyl)-AMP + GDP + phosphate + 2 H(+) [RHEA:15753]
Step 2 of 2: adenylosuccinate lyase (EC 4.3.2.2). Genes: BFN67_13435 (A0A1V8RUD0)
  N(6)-(1,2-dicarboxyethyl)-AMP = fumarate + AMP [RHEA:16853]
  (2S)-2-[5-amino-1-(5-phospho-beta-D-ribosyl)imidazole-4-carboxamido]succinate = 5-amino-1-(5-phospho-beta-D-ribosyl)imidazole-4-carboxamide + fumarate [RHEA:23920]

Pathway: AMP biosynthesis via de novo pathway (purine metabolism) in Manganibacter manganicus.
